Organism: Corythaixoides concolor. Proteins placed by automatic annotation (unreviewed entries).

Sub-pathway: UMP from uridine
Step 1 of 1: uridine/cytidine kinase (EC 2.7.1.48). Genes: Uck1 (CORCON_R09075, A0A7L0EXN2), Uck2 (CORCON_R03558, A0A7L0FHZ5)
  uridine + ATP = UMP + ADP + H(+) [RHEA:16825]
  cytidine + ATP = CMP + ADP + H(+) [RHEA:24674]
Step 1 of 1: uridine/cytidine kinase (EC 2.7.1.48). Genes: Uckl1_0 (CORCON_R01422, A0A7L0F5I7), Uckl1_1 (CORCON_R14736, A0A7L0G150)
  cytidine + ATP = CMP + ADP + H(+) [RHEA:24674]
  uridine + ATP = UMP + ADP + H(+) [RHEA:16825]

Sub-pathway: uracil from uridine (phosphorylase route)
Step 1 of 1: uridine phosphorylase (EC 2.4.2.3); pyrimidine-nucleoside phosphorylase (EC 2.4.2.2). Genes: Upp2 (CORCON_R08177, A0A7L0F9R4), Upp1 (CORCON_R04024, A0A7L0FLE6)
  uridine + phosphate = alpha-D-ribose 1-phosphate + uracil [RHEA:24388]

Pathway: UMP biosynthesis via salvage pathway (pyrimidine metabolism) in Corythaixoides concolor.
